Mycobactin biosynthesis in Gordonia bronchialis DSM 43247

Class: Siderophore biosynthesis. Proteins placed by automatic annotation (unreviewed entries).

Other members. Genes: Gbro_0622 (D0L263), Gbro_0624 (D0L265), Gbro_0631 (D0L271), Gbro_0632 (D0L272), Gbro_0642 (D0L281), Gbro_3715 (D0L2J6), Gbro_3732 (D0L2L3), Gbro_3733 (D0L2L4), Gbro_3734 (D0L2L5), Gbro_3742 (D0L2M2), Gbro_2429 (D0LDP7)
